Organism: Homo sapiens

Components:
- MAN1A1 (Mannosyl-oligosaccharide 1,2-alpha-mannosidase IA, UniProt P33908)
- BPNT2 (Golgi-resident adenosine 3',5'-bisphosphate 3'-phosphatase, UniProt Q9NX62)

hu.MAP: huMAP3_00135.1
Evidence: machine learning method evidence used in automatic assertion (ECO:0008004)

Complex: Predicted complex BPNT2-MAN1A1
Complex Portal accession: CPX-22957